MapMan bin: Chromatin organisation > nucleosome remodeling > SWI/SNF chromatin remodeling complexes > core modules > component BSH
Species: Allium sativum
Database: MapMan bin assignment (PLAZA 5.0)
Identifier: 12.4.1.1.5
Parent bin: Chromatin organisation > nucleosome remodeling > SWI/SNF chromatin remodeling complexes > core modules

Genes assigned to this bin (1):
- Asa1G03826
